# Amino acid metabolism > degradation > gamma-aminobutyrate (GABA) > succinate formation > NAD-dependent succinic semialdehyde dehydrogenase

Organism: Sorghum bicolor
Source: MapMan bin assignment (PLAZA 5.0)

Genes assigned to this bin (1):
- LOC110434633 (succinate-semialdehyde dehydrogenase, mitochondrial)

Identifier: 4.2.2.2.1
Parent bin: Amino acid metabolism > degradation > gamma-aminobutyrate (GABA) > succinate formation
